Organism: Arthrobacter psychrolactophilus. Proteins placed by automatic annotation (unreviewed entries).

Sub-pathway: L-valine from pyruvate
Step 1 of 4: acetolactate synthase (EC 2.2.1.6). Genes: CVS30_02900 (A0A2V5ISW9), CVS30_02905 (A0A2V5J905)
  2 pyruvate + H(+) = (2S)-2-acetolactate + CO2 [RHEA:25249]
Step 2 of 4: ketol-acid reductoisomerase (NADP(+)) (EC 1.1.1.86); ketol-acid reductoisomerase [NAD(P)(+)] (EC 1.1.1.383). Genes: ilvC (CVS30_02895, A0A2V5ISW4)
  (2R)-2,3-dihydroxy-3-methylbutanoate + NADP(+) = (2S)-2-acetolactate + NADPH + H(+) [RHEA:22068]
  (2R,3R)-2,3-dihydroxy-3-methylpentanoate + NADP(+) = (S)-2-ethyl-2-hydroxy-3-oxobutanoate + NADPH + H(+) [RHEA:13493]
Step 3 of 4: dihydroxy-acid dehydratase (EC 4.2.1.9). Genes: ilvD (CVS30_01170, A0A2V5J0A0), ilvD (CVS30_02910, A0A2V5JNI8)
  (2R,3R)-2,3-dihydroxy-3-methylpentanoate = (S)-3-methyl-2-oxopentanoate + H2O [RHEA:27694]
  (2R)-2,3-dihydroxy-3-methylbutanoate = 3-methyl-2-oxobutanoate + H2O [RHEA:24809]
Step 4 of 4: branched-chain-amino-acid transaminase (EC 2.6.1.42). Genes: CVS30_02775 (A0A2V5IVX8)
  L-valine + 2-oxoglutarate = 3-methyl-2-oxobutanoate + L-glutamate [RHEA:24813]
  L-leucine + 2-oxoglutarate = 4-methyl-2-oxopentanoate + L-glutamate [RHEA:18321]
  L-isoleucine + 2-oxoglutarate = (S)-3-methyl-2-oxopentanoate + L-glutamate [RHEA:24801]

Pathway: L-valine biosynthesis (amino-acid biosynthesis) in Arthrobacter psychrolactophilus.
